Pathway: Oxidative phosphorylation - Vitreoscilla massiliensis
KEGG pathway vms00190
Organism: Vitreoscilla massiliensis (Prokaryotes > Bacteria > Betaproteobacteria > Vitreoscilla)
Genes are placed on KEGG's reference pathway by orthology. The organism may not use every step.
Only part of this genome's gene assignments is listed here.
Class: Metabolism > Energy metabolism

## Reactions
Succinate + Quinone => Fumarate + Hydroquinone. Quinone + Succinate <=> Hydroquinone + Fumarate (R02164, EC 1.3.5.1). Catalysed by succinate dehydrogenase flavoprotein subunit: sdhA (LVJ82_11190); succinate dehydrogenase iron-sulfur subunit: LVJ82_11195; succinate dehydrogenase cytochrome b subunit: sdhC (LVJ82_11180); succinate dehydrogenase membrane anchor subunit: sdhD (LVJ82_11185).
Ubiquinone + NADH + H+ => Ubiquinol + NAD+. Ubiquinone + NADH + H+ + 4 H+ <=> Ubiquinol + NAD+ + 4 H+ (R11945, EC 7.1.1.2). Catalysed by NADH-quinone oxidoreductase subunit A: LVJ82_10145; NADH-quinone oxidoreductase subunit B: LVJ82_10150; NADH-quinone oxidoreductase subunit C: LVJ82_10155; NADH-quinone oxidoreductase subunit D: LVJ82_10160; NADH-quinone oxidoreductase subunit E: nuoE (LVJ82_10165); NADH-quinone oxidoreductase subunit F: nuoF (LVJ82_10170); NADH-quinone oxidoreductase subunit G: nuoG (LVJ82_10175); NADH-quinone oxidoreductase subunit H: nuoH (LVJ82_10180); NADH-quinone oxidoreductase subunit I: nuoI (LVJ82_10185); NADH-quinone oxidoreductase subunit J: LVJ82_10190; NADH-quinone oxidoreductase subunit K: nuoK (LVJ82_10195); NADH-quinone oxidoreductase subunit L: nuoL (LVJ82_10200); NADH-quinone oxidoreductase subunit M: LVJ82_10205; NADH-quinone oxidoreductase subunit N: nuoN (LVJ82_10210).

## Other genes on the map
ccoN (LVJ82_02600): cytochrome-c oxidase, cbb3-type subunit I [K00404; EC 7.1.1.9]
ccoO (LVJ82_02605): cytochrome c oxidase cbb3-type subunit II [K00405]
petA (LVJ82_07100): ubiquinol-cytochrome c reductase iron-sulfur subunit [K00411; EC 7.1.1.8]
cydX (LVJ82_01535): cytochrome bd-I oxidase subunit CydX [K00424; EC 7.1.1.7]
LVJ82_01545: cytochrome ubiquinol oxidase subunit I [K00425; EC 7.1.1.7]
LVJ82_09075: cytochrome ubiquinol oxidase subunit I [K00425; EC 7.1.1.7]
cydB (LVJ82_01540): cytochrome d ubiquinol oxidase subunit II [K00426; EC 7.1.1.7]
cydB (LVJ82_09080): cytochrome d ubiquinol oxidase subunit II [K00426; EC 7.1.1.7]
ppk1 (LVJ82_00390): polyphosphate kinase 1 [K00937; EC 2.7.4.1]
ppa (LVJ82_14460): inorganic diphosphatase [K01507; EC 3.6.1.1]
atpB (LVJ82_10560): F-type H+-transporting ATPase subunit a [K02108]
LVJ82_10570: F0F1 ATP synthase subunit B [K02109]
atpE (LVJ82_10565): F-type H+-transporting ATPase subunit c [K02110]
atpA (LVJ82_10580): F0F1 ATP synthase subunit alpha [K02111; EC 7.1.2.2, 7.2.2.1]
atpD (LVJ82_10590): F0F1 ATP synthase subunit beta [K02112; EC 7.1.2.2, 7.2.2.1]
atpG (LVJ82_10585): F-type H+-transporting ATPase subunit gamma [K02115]
cyoE (LVJ82_04225): heme o synthase [K02257; EC 2.5.1.141]
cyoA (LVJ82_04245): ubiquinol oxidase subunit II [K02297; EC 7.1.1.3]
cyoB (LVJ82_04240): cytochrome o ubiquinol oxidase subunit I [K02298; EC 7.1.1.3]
cyoC (LVJ82_04235): cytochrome o ubiquinol oxidase subunit III [K02299]
cyoD (LVJ82_04230): cytochrome o ubiquinol oxidase subunit IV [K02300]
LVJ82_03765: NAD(P)/FAD-dependent oxidoreductase [K03885; EC 1.6.5.9]
ppk2 (LVJ82_05360): polyphosphate kinase 2 [K22468; EC 2.7.4.34]

## Modules complete in this genome
Cytochrome bd ubiquinol oxidase (M00153)
NADH:quinone oxidoreductase, prokaryotes (M00144)
Succinate dehydrogenase, prokaryotes (M00149)
Cytochrome bc1 complex respiratory unit (M00151)
Cytochrome o ubiquinol oxidase (M00417)
F-type ATPase, prokaryotes and chloroplasts (M00157)
